Protein neddylation in Orycteropus afer afer

Class: Protein modification. Proteins placed by automatic annotation (unreviewed entries).

Other members. Genes: NAE1 (A0A8B6ZTF9), UBA3 (A0A8B7AE35)
